Organism: Gracilibacillus orientalis. Proteins placed by automatic annotation (unreviewed entries).

Member: galactokinase (EC 2.7.1.6). Genes: galK (SAMN04487943_109165, A0A1I4NV20)
  alpha-D-galactose + ATP = alpha-D-galactose 1-phosphate + ADP + H(+) [RHEA:13553]
Member: UDP-glucose--hexose-1-phosphate uridylyltransferase (EC 2.7.7.12). Genes: galT (SAMN04487943_109167, A0A1I4NUU9)
  alpha-D-galactose 1-phosphate + UDP-alpha-D-glucose = alpha-D-glucose 1-phosphate + UDP-alpha-D-galactose [RHEA:13989]
Member: UDP-glucose 4-epimerase (EC 5.1.3.2). Genes: SAMN04487943_109166 (A0A1I4NUT2)
  UDP-alpha-D-glucose = UDP-alpha-D-galactose [RHEA:22168]

Pathway: galactose metabolism (carbohydrate metabolism) in Gracilibacillus orientalis.
